LPS core biosynthesis in Desulfuromonas acetoxidans DSM 684

Class: Bacterial outer membrane biogenesis. Proteins placed by automatic annotation (unreviewed entries).

Member: lipid IVA 3-deoxy-D-manno-octulosonic acid transferase (EC 2.4.99.12). Genes: Dace_1632 (Q1K140)
  lipid IVA (E. coli) + CMP-3-deoxy-beta-D-manno-octulosonate = alpha-Kdo-(2->6)-lipid IVA (E. coli) + CMP + H(+) [RHEA:28066]
Other members. Genes: Dace_1615 (Q1K157)
